A KEGG organism pathway
Organism: Chitinophaga agri (Prokaryotes > Bacteria > Bacteroidota > Chitinophaga)
Projected from a reference pathway through KEGG orthologs, so not all of it need apply to this organism.

[Genes]
- GWR21_04965: response regulator [K03413]
- GWR21_05250: chemotaxis protein CheB [K03412; EC 3.1.1.61, 3.5.1.44]
- GWR21_06825: chemotaxis protein CheB [K03412; EC 3.1.1.61, 3.5.1.44]
- GWR21_08645: chemotaxis protein CheB [K03412; EC 3.1.1.61, 3.5.1.44]
- GWR21_11565: chemotaxis protein CheB [K03412; EC 3.1.1.61, 3.5.1.44]
- GWR21_26565: chemotaxis protein CheB [K03412; EC 3.1.1.61, 3.5.1.44]
- GWR21_05245: PAS domain-containing protein [K13924; EC 2.1.1.80, 3.1.1.61]
- GWR21_15420: PAS domain-containing protein [K13924; EC 2.1.1.80, 3.1.1.61]
- GWR21_29065: chemotaxis protein CheR [K13924; EC 2.1.1.80, 3.1.1.61]
- GWR21_06830: protein-glutamate O-methyltransferase CheR [K00575; EC 2.1.1.80]
- GWR21_26560: protein-glutamate O-methyltransferase CheR [K00575; EC 2.1.1.80]

The pathway described above: Bacterial chemotaxis - Chitinophaga agri
KEGG pathway chih02030
Class: Cellular Processes > Cell motility

Chemotaxis is the process by which cells sense chemical gradients in their environment and then move towards more favorable conditions. In chemotaxis, events at the receptors control autophosphorylation of the CheA histidine kinase, and the phosphohistidine is the substrate for the response regulator CheY, which catalyzes the transfer of the phosphoryl group to a conserved aspartate. The resulting CheY-P can interact with the switch mechanism in the motor. This interaction causes a change in behavior, such as in direction or speed of rotation of flagella.
